Spermidine biosynthesis in Megasphaera cerevisiae DSM 20462

Class: Amine and polyamine biosynthesis. Proteins placed by automatic annotation (unreviewed entries).

Sub-pathway: spermidine from putrescine
Step 1 of 1: spermidine synthase (EC 2.5.1.16). Genes: speE (AB840_05375, A0A0J6WXJ6)
  S-adenosyl 3-(methylsulfanyl)propylamine + putrescine = S-methyl-5'-thioadenosine + spermidine + H(+) [RHEA:12721]
